UDP-N-acetyl-alpha-D-glucosamine biosynthesis in Christensenella minuta

Class: Nucleotide-sugar biosynthesis. Proteins placed by automatic annotation (unreviewed entries).

Sub-pathway: UDP-N-acetyl-alpha-D-glucosamine from N-acetyl-alpha-D-glucosamine 1-phosphate
Step 1 of 1: UDP-N-acetylglucosamine diphosphorylase (EC 2.7.7.23); glucosamine-1-phosphate N-acetyltransferase (EC 2.3.1.157). Genes: glmU (HMPREF3293_00217, A0A136Q8B2)
  N-acetyl-alpha-D-glucosamine 1-phosphate + UTP + H(+) = UDP-N-acetyl-alpha-D-glucosamine + diphosphate [RHEA:13509]
  alpha-D-glucosamine 1-phosphate + acetyl-CoA = N-acetyl-alpha-D-glucosamine 1-phosphate + CoA + H(+) [RHEA:13725]
